PURB: predicted functional interactions
Reactome functional interaction network. Organism: Homo sapiens.

PURB has a predicted functional interaction (classifier score) with ABT1 (0.91), HEXIM1 (0.91), MBD2 (0.91), PURA (0.97), RNF2 (0.91), TAF6 (0.91), YBX1 (0.91), ZNF467 (0.91), ZNF497 (0.91).